L-histidine degradation into L-glutamate in Niastella populi

Class: Amino-acid degradation. Proteins placed by automatic annotation (unreviewed entries).

Sub-pathway: N-formimidoyl-L-glutamate from L-histidine
Step 1 of 3: histidine ammonia-lyase (EC 4.3.1.3). Genes: A4R26_20310 (A0A1V9FPL6)
  L-histidine = trans-urocanate + NH4(+) [RHEA:21232]
Step 2 of 3: urocanate hydratase (EC 4.2.1.49). Genes: hutU (A4R26_20305, A0A1V9FPN2)
  4-imidazolone-5-propanoate = trans-urocanate + H2O [RHEA:13101]
Step 3 of 3: imidazolonepropionase (EC 3.5.2.7). Genes: hutI (A4R26_20290, A0A1V9FPK2)
  4-imidazolone-5-propanoate + H2O = N-formimidoyl-L-glutamate [RHEA:23660]
